Mureine biosynthesis in Candidatus Accumulibacter similis

Genome GCA_013347225.1 (Betaproteobacteria); 11 of 11 orthologous groups present.

- MurA, UDP-N-acetylglucosamine enolpyruvyl transferase (COG0766; EC 2.5.1.7): HT579_06840 (QKS28663.1, 421 aa)
- MurB, UDP-N-acetylmuramate dehydrogenase (COG0812; 1.3.1.98): HT579_02510 (QKS27923.1, 345 aa)
- MurC, UDP-N-acetylmuramate-alanine ligase (COG0773; EC 6.3.2.8): HT579_01250 (QKS27710.1, 462 aa), HT579_01585 (QKS27767.1, 457 aa)
- MurD, UDP-N-acetylmuramoylalanine-D-glutamate ligase (COG0771; EC 6.3.2.9): HT579_01265 (QKS27713.1, 456 aa)
- MurE, UDP-N-acetylmuramyl tripeptide synthase (COG0769; EC 6.3.2.13): HT579_01280 (QKS31429.1, 491 aa), HT579_09465 (QKS29118.1, 723 aa), HT579_09470 (QKS29119.1, 860 aa)
- MurF, UDP-N-acetylmuramyl pentapeptide synthase (COG0770; EC 6.3.2.10): HT579_01275 (QKS31430.1, 456 aa)
- Rfe, UDP-N-acetylmuramyl pentapeptide phosphotransferase/UDP-N-acetylglucosamine-1-phosphate transferase (COG0472; EC 2.7.8.13): HT579_01270 (QKS27714.1, 362 aa), HT579_17830 (QKS30613.1, 473 aa)
- MurG, UDP-N-acetylglucosamine:LPS N-acetylglucosamine transferase (COG0707; EC 2.4.1.227): HT579_01255 (QKS27711.1, 351 aa)
- MurI, Glutamate racemase (COG0796; EC 5.1.1.3): HT579_19355 (QKS30884.1, 261 aa)
- DdlA, D-alanine-D-alanine ligase (COG1181; EC 6.3.2.4): HT579_01245 (QKS31428.1, 305 aa), HT579_09465 (QKS29118.1, 723 aa), HT579_09470 (QKS29119.1, 860 aa)
- Alr, Alanine racemase (COG0787; EC 5.1.1.1): HT579_12405 (QKS29637.1, 369 aa)
